Organism: Niabella soli DSM 19437. Proteins placed by automatic annotation (unreviewed entries).

Sub-pathway: 2-hydroxy-3-oxobutyl phosphate from D-ribulose 5-phosphate
Step 1 of 1: 3,4-dihydroxy-2-butanone-4-phosphate synthase (EC 4.1.99.12); GTP cyclohydrolase II (EC 3.5.4.25). Genes: ribBA (NIASO_18345, W0F5I4)
  D-ribulose 5-phosphate = (2S)-2-hydroxy-3-oxobutyl phosphate + formate + H(+) [RHEA:18457]
  GTP + 4 H2O = 2,5-diamino-6-hydroxy-4-(5-phosphoribosylamino)-pyrimidine + formate + 2 phosphate + 3 H(+) [RHEA:23704]

Sub-pathway: 5-amino-6-(D-ribitylamino)uracil from GTP
Step 2 of 4: diaminohydroxyphosphoribosylaminopyrimidine deaminase (EC 3.5.4.26); 5-amino-6-(5-phosphoribosylamino)uracil reductase (EC 1.1.1.193). Genes: NIASO_04385 (W0EZK6)
  2,5-diamino-6-hydroxy-4-(5-phosphoribosylamino)-pyrimidine + H2O + H(+) = 5-amino-6-(5-phospho-D-ribosylamino)uracil + NH4(+) [RHEA:21868]
  5-amino-6-(5-phospho-D-ribitylamino)uracil + NADP(+) = 5-amino-6-(5-phospho-D-ribosylamino)uracil + NADPH + H(+) [RHEA:17845]

Sub-pathway: riboflavin from 2-hydroxy-3-oxobutyl phosphate and 5-amino-6-(D-ribitylamino)uracil
Step 1 of 2: 6,7-dimethyl-8-ribityllumazine synthase (EC 2.5.1.78). Genes: ribH (NIASO_04730, W0F024)
  (2S)-2-hydroxy-3-oxobutyl phosphate + 5-amino-6-(D-ribitylamino)uracil = 6,7-dimethyl-8-(1-D-ribityl)lumazine + phosphate + 2 H2O + H(+) [RHEA:26152]

Pathway: riboflavin biosynthesis (cofactor biosynthesis) in Niabella soli DSM 19437.
